IMP biosynthesis via de novo pathway in Neoaquamicrobium microcysteis

Class: Purine metabolism. Proteins placed by automatic annotation (unreviewed entries).

Sub-pathway: IMP from 5-formamido-1-(5-phospho-D-ribosyl)imidazole-4-carboxamide
Step 1 of 1: IMP cyclohydrolase (EC 3.5.4.10); phosphoribosylaminoimidazolecarboxamide formyltransferase (EC 2.1.2.3). Genes: purH (FY036_06310, A0A5D4H5K8)
  IMP + H2O = 5-formamido-1-(5-phospho-D-ribosyl)imidazole-4-carboxamide [RHEA:18445]
  (6R)-10-formyltetrahydrofolate + 5-amino-1-(5-phospho-beta-D-ribosyl)imidazole-4-carboxamide = 5-formamido-1-(5-phospho-D-ribosyl)imidazole-4-carboxamide + (6S)-5,6,7,8-tetrahydrofolate [RHEA:22192]

Sub-pathway: N(1)-(5-phospho-D-ribosyl)glycinamide from 5-phospho-alpha-D-ribose 1-diphosphate
Step 1 of 2: amidophosphoribosyltransferase (EC 2.4.2.14). Genes: purF (FY036_09875, A0A5D4H1Y8)
  5-phospho-beta-D-ribosylamine + L-glutamate + diphosphate = 5-phospho-alpha-D-ribose 1-diphosphate + L-glutamine + H2O [RHEA:14905]
Step 2 of 2: phosphoribosylamine--glycine ligase (EC 6.3.4.13). Genes: purD (FY036_12475, A0A5D4GU66)
  5-phospho-beta-D-ribosylamine + glycine + ATP = N(1)-(5-phospho-beta-D-ribosyl)glycinamide + ADP + phosphate + H(+) [RHEA:17453]

Sub-pathway: N(2)-formyl-N(1)-(5-phospho-D-ribosyl)glycinamide from N(1)-(5-phospho-D-ribosyl)glycinamide (10-formyl THF route)
Step 1 of 1: phosphoribosylglycinamide formyltransferase 1 (EC 2.1.2.2). Genes: purN (FY036_10130, A0A5D4GXF4)
  N(1)-(5-phospho-beta-D-ribosyl)glycinamide + (6R)-10-formyltetrahydrofolate = N(2)-formyl-N(1)-(5-phospho-beta-D-ribosyl)glycinamide + (6S)-5,6,7,8-tetrahydrofolate + H(+) [RHEA:15053]

Sub-pathway: 5-amino-1-(5-phospho-D-ribosyl)imidazole from N(2)-formyl-N(1)-(5-phospho-D-ribosyl)glycinamide
Step 1 of 2: phosphoribosylformylglycinamidine synthase (EC 6.3.5.3). Genes: purL (FY036_16775, A0A5D4GSP9), purS (FY036_16790, A0A5D4GUW6)
  N(2)-formyl-N(1)-(5-phospho-beta-D-ribosyl)glycinamide + L-glutamine + ATP + H2O = 2-formamido-N(1)-(5-O-phospho-beta-D-ribosyl)acetamidine + L-glutamate + ADP + phosphate + H(+) [RHEA:17129]
Step 1 of 2: phosphoribosylformylglycinamidine synthase (EC 6.3.5.3); glutaminase (EC 3.5.1.2). Genes: purQ (FY036_16785, A0A5D4GSI5)
  N(2)-formyl-N(1)-(5-phospho-beta-D-ribosyl)glycinamide + L-glutamine + ATP + H2O = 2-formamido-N(1)-(5-O-phospho-beta-D-ribosyl)acetamidine + L-glutamate + ADP + phosphate + H(+) [RHEA:17129]
  L-glutamine + H2O = L-glutamate + NH4(+) [RHEA:15889]
Step 2 of 2: phosphoribosylformylglycinamidine cyclo-ligase (EC 6.3.3.1). Genes: purM (FY036_10135, A0A5D4H037)
  2-formamido-N(1)-(5-O-phospho-beta-D-ribosyl)acetamidine + ATP = 5-amino-1-(5-phospho-beta-D-ribosyl)imidazole + ADP + phosphate + H(+) [RHEA:23032]

Sub-pathway: 5-amino-1-(5-phospho-D-ribosyl)imidazole-4-carboxylate from 5-amino-1-(5-phospho-D-ribosyl)imidazole (N5-CAIR route)
Step 1 of 2: 5-(carboxyamino)imidazole ribonucleotide synthase (EC 6.3.4.18). Genes: purK (FY036_04450, A0A5D4H0Q0)
  5-amino-1-(5-phospho-beta-D-ribosyl)imidazole + hydrogencarbonate + ATP = 5-carboxyamino-1-(5-phospho-D-ribosyl)imidazole + ADP + phosphate + 2 H(+) [RHEA:19317]
Step 2 of 2: 5-(carboxyamino)imidazole ribonucleotide mutase (EC 5.4.99.18). Genes: purE (FY036_04445, A0A5D4H717)
  5-carboxyamino-1-(5-phospho-D-ribosyl)imidazole + H(+) = 5-amino-1-(5-phospho-D-ribosyl)imidazole-4-carboxylate [RHEA:13193]

Sub-pathway: 5-amino-1-(5-phospho-D-ribosyl)imidazole-4-carboxamide from 5-amino-1-(5-phospho-D-ribosyl)imidazole-4-carboxylate
Step 1 of 2: phosphoribosylaminoimidazolesuccinocarboxamide synthase (EC 6.3.2.6). Genes: purC (FY036_16795, A0A5D4GQR1)
  5-amino-1-(5-phospho-D-ribosyl)imidazole-4-carboxylate + L-aspartate + ATP = (2S)-2-[5-amino-1-(5-phospho-beta-D-ribosyl)imidazole-4-carboxamido]succinate + ADP + phosphate + 2 H(+) [RHEA:22628]
Step 2 of 2: adenylosuccinate lyase (EC 4.3.2.2). Genes: FY036_16820 (A0A5D4GTJ4)
  (2S)-2-[5-amino-1-(5-phospho-beta-D-ribosyl)imidazole-4-carboxamido]succinate = 5-amino-1-(5-phospho-beta-D-ribosyl)imidazole-4-carboxamide + fumarate [RHEA:23920]
  N(6)-(1,2-dicarboxyethyl)-AMP = fumarate + AMP [RHEA:16853]

Sub-pathway: formate from 10-formyl-5,6,7,8-tetrahydrofolate
Step 1 of 1: formyltetrahydrofolate deformylase (EC 3.5.1.10). Genes: purU (FY036_22185, A0A5D4GN52)
  (6R)-10-formyltetrahydrofolate + H2O = (6S)-5,6,7,8-tetrahydrofolate + formate + H(+) [RHEA:19833]
